RNA processing > mRNA sequestration > mRNA-binding regulatory factor (RBP45/47)
Davidia involucrata, MapMan bin assignment (PLAZA 5.0)

Identifier: 16.8.4
Parent bin: RNA processing > mRNA sequestration

Genes assigned to this bin (4):
Dinv13881, Dinv22269, Dinv04525, Dinv04524
